GMP biosynthesis in Anaerobacillus alkalidiazotrophicus

Class: Purine metabolism. Proteins placed by automatic annotation (unreviewed entries).

Sub-pathway: GMP from XMP (L-Gln route)
Step 1 of 1: GMP synthase (glutamine-hydrolyzing) (EC 6.3.5.2). Genes: guaA (BKP45_20720, A0A1S2LXL5)
  XMP + L-glutamine + ATP + H2O = GMP + L-glutamate + AMP + diphosphate + 2 H(+) [RHEA:11680]
